Chlorocyclohexane and chlorobenzene degradation - Mycolicibacter terrae
KEGG pathway mter00361
Organism: Mycolicibacter terrae (Prokaryotes > Bacteria > Actinomycetota > Mycolicibacter)
Derived from the reference map by orthology, which does not show that the pathway is active here.
Class: Metabolism > Xenobiotics biodegradation and metabolism

Reactions
* 1,3,4,6-Tetrachloro-1,4-cyclohexadiene => 2,4,5-Trichloro-2,5-cyclohexadiene-1-ol. 1,3,4,6-Tetrachloro-1,4-cyclohexadiene + H2O <=> 2,4,5-Trichloro-2,5-cyclohexadiene-1-ol + Hydrochloric acid (R05369, EC 3.8.1.5). Catalysed by haloalkane dehalogenase: dhmA (4434518_03970).
* 2,4,5-Trichloro-2,5-cyclohexadiene-1-ol => 2,5-Dichloro-2,5-cyclohexadiene-1,4-diol. 2,4,5-Trichloro-2,5-cyclohexadiene-1-ol + H2O <=> 2,5-Dichloro-2,5-cyclohexadiene-1,4-diol + Hydrochloric acid (R05370, EC 3.8.1.5). Catalysed by haloalkane dehalogenase: dhmA.
* 2,5-Dichloro-carboxymethylenebut-2-en-4-olide => 2,5-Dichloro-4-oxohex-2-enedioate. 2,5-Dichloro-carboxymethylenebut-2-en-4-olide + H2O <=> 2,5-Dichloro-4-oxohex-2-enedioate (R06835, EC 3.1.1.45). Catalysed by carboxymethylenebutenolidase: clcD_1 (4434518_02027).
* Chloroacetic acid => Glycolate. Chloroacetic acid + H2O <=> Glycolate + Hydrochloric acid (R05287, EC 3.8.1.2). Catalysed by 2-haloacid dehalogenase: hdl_IVa (4434518_00804).
* cis-2-Chloro-4-carboxymethylenebut-2-en-1,4-olide => 2-Chloromaleylacetate. cis-2-Chloro-4-carboxymethylenebut-2-en-1,4-olide + H2O <=> 2-Chloromaleylacetate (R05511, EC 3.1.1.45). Catalysed by carboxymethylenebutenolidase: clcD_1.
* trans-4-Carboxymethylenebut-2-en-4-olide => 2-Maleylacetate. trans-4-Carboxymethylenebut-2-en-4-olide + H2O <=> 2-Maleylacetate (R06838, EC 3.1.1.45). Catalysed by carboxymethylenebutenolidase: clcD_1.
* 4-Chlorocatechol => 3-Chloro-cis,cis-muconate. 4-Chlorocatechol + Oxygen <=> 3-Chloro-cis,cis-muconate (R04258, EC 1.13.11.1). Catalysed by catechol 1,2-dioxygenase: clcA (4434518_02874).
* cis-4-Carboxymethylenebut-2-en-4-olide => 2-Maleylacetate. cis-4-Carboxymethylenebut-2-en-4-olide + H2O <=> 2-Maleylacetate (R03893, EC 3.1.1.45). Catalysed by carboxymethylenebutenolidase: clcD_1.
* Protoanemonin => cis-Acetylacrylate. Protoanemonin + H2O <=> cis-Acetylacrylate (R05510, EC 3.1.1.45). Catalysed by carboxymethylenebutenolidase: clcD_1.
* beta-1,2,3,4,5,6-Hexachlorocyclohexane => beta-2,3,4,5,6-Pentachlorocyclohexanol. beta-1,2,3,4,5,6-Hexachlorocyclohexane + H2O <=> beta-2,3,4,5,6-Pentachlorocyclohexanol + Hydrochloric acid (R07669, EC 3.8.1.5). Catalysed by haloalkane dehalogenase: dhmA.
* beta-2,3,4,5,6-Pentachlorocyclohexanol => beta-2,3,5,6-Tetrachloro-1,4-cyclohexanediol. beta-2,3,4,5,6-Pentachlorocyclohexanol + H2O <=> beta-2,3,5,6-Tetrachloro-1,4-cyclohexanediol + Hydrochloric acid (R07670, EC 3.8.1.5). Catalysed by haloalkane dehalogenase: dhmA.
* Tetrachlorocatechol => Tetrachloro-cis,cis-muconate. Tetrachlorocatechol + Oxygen <=> Tetrachloro-cis,cis-muconate (R09134, EC 1.13.11.1). Catalysed by catechol 1,2-dioxygenase: clcA.
* 2,3,5-Trichlorodienelactone => 2,3,5-Trichloromaleylacetate. 2,3,5-Trichlorodienelactone + H2O <=> 2,3,5-Trichloromaleylacetate (R09136, EC 3.1.1.45). Catalysed by carboxymethylenebutenolidase: clcD_1.
